NAD metabolism in Brachyspira aalborgi PC3939II
Subsystem of AGORA2 Brachyspira aalborgi PC3939II, a genome-scale metabolic model of Brachyspira aalborgi PC3939II, version 2.01. It holds 11 reactions and 11 genes.

- ATP + NAD+ => ADP + H+ + NADP+ in the cytosol. NAD Kinase (EC 2.7.1.23), encoded by Brachyspira_aalborgi_PC3939II__.RAST.CDS.1939. Rhea 18632; KEGG R00104; MetaNetX MNXR101882.
- dTTP + NAD+ => dTDP + H+ + NADP+ in the cytosol. NAD kinase (dTTP) (EC 2.7.1.23), encoded by Brachyspira_aalborgi_PC3939II__.RAST.CDS.1939. MetaNetX MNXR94325.
- phosphate + N-Ribosylnicotinamide <=> H+ + Nicotinamide + alpha-D-Ribose 1-phosphate in the cytosol. Purine-Nucleoside Phosphorylase (EC 2.4.2.-, 2.4.2.1), encoded by Brachyspira_aalborgi_PC3939II__.RAST.CDS.1453. KEGG R02294; MetaNetX MNXR103048.
- H2O + Nicotinamide => Nicotinate + Ammonium in the cytosol. nicotinamidase (EC 3.5.1.19), encoded by Brachyspira_aalborgi_PC3939II__.RAST.CDS.2387 or Brachyspira_aalborgi_PC3939II__.RAST.CDS.969. MetaNetX MNXR83458.
- H+ + Nicotinate + 5-Phospho-alpha-D-ribose 1-diphosphate => Nicotinate D-ribonucleotide + Diphosphate in the cytosol. NAPRTase (EC 2.4.2.11), encoded by Brachyspira_aalborgi_PC3939II__.RAST.CDS.1096. MetaNetX MNXR101910.
- ATP + H+ + Nicotinate D-ribonucleotide => Deamino-NAD+ + Diphosphate in the cytosol. Nicotinate-Nucleotide Adenylyltransferase (EC 2.7.7.1, 2.7.7.18), encoded by Brachyspira_aalborgi_PC3939II__.RAST.CDS.2421. Rhea 22863; KEGG R03005; MetaNetX MNXR101978.
- ATP + Deamino-NAD+ + Ammonium => AMP + H+ + NAD+ + Diphosphate in the cytosol. NAD synthase (nh3) (EC 6.3.1.5, 6.3.5.1), encoded by Brachyspira_aalborgi_PC3939II__.RAST.CDS.2400 or Brachyspira_aalborgi_PC3939II__.RAST.CDS.81. Rhea 21191; KEGG R00189; MetaNetX MNXR101897.
- ATP + Deamino-NAD+ + L-glutamine + H2O => AMP + L-glutamate + H+ + NAD+ + Diphosphate in the cytosol. NAD Synthase (Glutamine-Hydrolysing) (EC 6.3.5.1), encoded by Brachyspira_aalborgi_PC3939II__.RAST.CDS.81 or Brachyspira_aalborgi_PC3939II__.RAST.CDS.2400. Rhea 24387; KEGG R00257; MetaNetX MNXR97678.
- 5,6-Dimethylbenzimidazole + Nicotinate D-ribonucleotide => N1-(5-Phospho-alpha-D-ribosyl)-5,6-dimethylbenzimidazole + H+ + Nicotinate in the cytosol. Nicotinate-nucleotide dimethylbenzimidazole phosphoribosyltransferase (EC 2.4.2.21), no gene assigned. MetaNetX MNXR3837.
- H+ + Nicotinate + alpha-D-Ribose 1-phosphate <=> Nicotinate D-ribonucleoside + phosphate in the cytosol. nucleotide phosphatase (EC 2.4.2.1), encoded by Brachyspira_aalborgi_PC3939II__.RAST.CDS.1453. MetaNetX MNXR3856.
- H2O + Nicotinate D-ribonucleotide => Nicotinate D-ribonucleoside + phosphate in the cytosol. Nicotinate D-Ribonucleotide Phosphohydrolase (EC 3.1.3.-, 3.1.3.5), encoded by Brachyspira_aalborgi_PC3939II__.RAST.CDS.903 or Brachyspira_aalborgi_PC3939II__.RAST.CDS.2331 or Brachyspira_aalborgi_PC3939II__.RAST.CDS.2332. Rhea 30938; KEGG R03346; MetaNetX MNXR102027.

Genes: Brachyspira_aalborgi_PC3939II__.RAST.CDS.1939, Brachyspira_aalborgi_PC3939II__.RAST.CDS.2400, Brachyspira_aalborgi_PC3939II__.RAST.CDS.81, Brachyspira_aalborgi_PC3939II__.RAST.CDS.1096, Brachyspira_aalborgi_PC3939II__.RAST.CDS.2387, Brachyspira_aalborgi_PC3939II__.RAST.CDS.969, Brachyspira_aalborgi_PC3939II__.RAST.CDS.2421, Brachyspira_aalborgi_PC3939II__.RAST.CDS.1453, Brachyspira_aalborgi_PC3939II__.RAST.CDS.903, Brachyspira_aalborgi_PC3939II__.RAST.CDS.2331, Brachyspira_aalborgi_PC3939II__.RAST.CDS.2332